L-arginine biosynthesis in Gluconacetobacter takamatsuzukensis

Class: Amino-acid biosynthesis. Proteins placed by automatic annotation (unreviewed entries).

Sub-pathway: N(2)-acetyl-L-ornithine from L-glutamate
Step 1 of 4: amino-acid N-acetyltransferase (EC 2.3.1.1); glutamate N-acetyltransferase (EC 2.3.1.35). Genes: argJ (HLH27_01970, A0A7W4PPN3)
  L-glutamate + acetyl-CoA = N-acetyl-L-glutamate + CoA + H(+) [RHEA:24292]
  N(2)-acetyl-L-ornithine + L-glutamate = N-acetyl-L-glutamate + L-ornithine [RHEA:15349]
Step 2 of 4: acetylglutamate kinase (EC 2.7.2.8). Genes: argB (HLH27_06210, A0A7W4KCW9)
  N-acetyl-L-glutamate + ATP = N-acetyl-L-glutamyl 5-phosphate + ADP [RHEA:14629]
Step 3 of 4: N-acetyl-gamma-glutamyl-phosphate reductase (EC 1.2.1.38). Genes: argC (HLH27_07060, A0A7W4KDA1)
  N-acetyl-L-glutamate 5-semialdehyde + phosphate + NADP(+) = N-acetyl-L-glutamyl 5-phosphate + NADPH + H(+) [RHEA:21588]
Step 4 of 4: acetylornithine transaminase (EC 2.6.1.11). Genes: argD (HLH27_02510, A0A7W4KBH8)
  N(2)-acetyl-L-ornithine + 2-oxoglutarate = N-acetyl-L-glutamate 5-semialdehyde + L-glutamate [RHEA:18049]

Sub-pathway: carbamoyl phosphate from bicarbonate
Step 1 of 1: carbamoyl-phosphate synthase (glutamine-hydrolyzing) (EC 6.3.5.5). Genes: carA (HLH27_01495, A0A7W4PMK7)
  hydrogencarbonate + L-glutamine + 2 ATP + H2O = carbamoyl phosphate + L-glutamate + 2 ADP + phosphate + 2 H(+) [RHEA:18633]
  L-glutamine + H2O = L-glutamate + NH4(+) [RHEA:15889]
Step 1 of 1: carbamoyl-phosphate synthase (glutamine-hydrolyzing) (EC 6.3.5.5); carbamoyl-phosphate synthase (ammonia) (EC 6.3.4.16). Genes: carB (HLH27_01490, A0A7W4KB53)
  hydrogencarbonate + L-glutamine + 2 ATP + H2O = carbamoyl phosphate + L-glutamate + 2 ADP + phosphate + 2 H(+) [RHEA:18633]
  hydrogencarbonate + NH4(+) + 2 ATP = carbamoyl phosphate + 2 ADP + phosphate + 2 H(+) [RHEA:18029]

Sub-pathway: L-arginine from L-ornithine and carbamoyl phosphate
Step 2 of 3: argininosuccinate synthase (EC 6.3.4.5). Genes: argG (HLH27_07750, A0A7W4PP73)
  L-citrulline + L-aspartate + ATP = 2-(N(omega)-L-arginino)succinate + AMP + diphosphate + H(+) [RHEA:10932]
Step 3 of 3: argininosuccinate lyase (EC 4.3.2.1). Genes: argH (HLH27_15040, A0A7W4PQG0)
  2-(N(omega)-L-arginino)succinate = fumarate + L-arginine [RHEA:24020]
